Pathway: Carbon fixation pathways in prokaryotes - Arcobacter venerupis
KEGG pathway avp00720
Organism: Arcobacter venerupis (Prokaryotes > Bacteria > Campylobacterota > Arcobacter)
Projected from a reference pathway through KEGG orthologs, so not all of it need apply to this organism.
Class: Metabolism > Energy metabolism

## Phosphate acetyltransferase-acetate kinase pathway, acetyl-CoA => acetate (module M00579, complete in this genome)
Step 1: Acetyl-CoA <=> Acetyl phosphate. Acetyl-CoA + Orthophosphate <=> CoA + Acetyl phosphate (R00230, EC 2.3.1.8). Catalysed by phosphate acetyltransferase: pta (AVENP_0742).
Step 2: Acetyl phosphate <=> Acetate. ATP + Acetate <=> ADP + Acetyl phosphate (R00315, EC 2.7.2.1). Catalysed by acetate kinase: ackA1 (AVENP_0741), ackA2 (AVENP_0743), ackA3 (AVENP_0744).

## Reductive citrate cycle (Arnon-Buchanan cycle) (module M00173, partly present)
Step 1: Acetyl-CoA => Pyruvate. 2 Reduced ferredoxin + Acetyl-CoA + CO2 + 2 H+ <=> 2 Oxidized ferredoxin + Pyruvate + CoA (R01196, EC 1.2.7.1, 1.2.7.11). Catalysed by pyruvate ferredoxin oxidoreductase alpha subunit: porA (AVENP_0235); pyruvate ferredoxin oxidoreductase beta subunit: porB (AVENP_0234); pyruvate ferredoxin oxidoreductase delta subunit: porD (AVENP_0236); pyruvate ferredoxin oxidoreductase gamma subunit: porG (AVENP_0237); 2-oxoglutarate/2-oxoacid ferredoxin oxidoreductase subunit alpha: oorA (AVENP_2054); 2-oxoglutarate/2-oxoacid ferredoxin oxidoreductase subunit beta: oorB (AVENP_2055). Alternatively: Pyruvate + CoA + Oxidized flavodoxin <=> Acetyl-CoA + CO2 + Reduced flavodoxin (R10866, EC 1.2.8.1). Catalysed by pyruvate synthase (flavodoxin) subunit A: porA; pyruvate synthase (flavodoxin) subunit B: porB; pyruvate synthase (flavodoxin) subunit C: porG; pyruvate synthase (flavodoxin) subunit D: porD.
Step 2: Pyruvate => Phosphoenolpyruvate. Reaction R00199 or R00206. No gene is listed for this step.
Step 3: Phosphoenolpyruvate => Oxaloacetate. Reaction R00345. No gene is listed for this step.
- Alternative to steps 2-3: Pyruvate => Oxaloacetate. ATP + Pyruvate + HCO3- <=> ADP + Orthophosphate + Oxaloacetate (R00344, EC 6.4.1.1). Catalysed by pyruvate carboxylase subunit A: pycA (AVENP_0857); pyruvate carboxylase subunit B: oadA1 (AVENP_0293), oadA2 (AVENP_1592).
Step 4: Oxaloacetate => (S)-Malate. (S)-Malate + NAD+ <=> Oxaloacetate + NADH + H+ (R00342, EC 1.1.1.37). Catalysed by malate dehydrogenase: mdh (AVENP_1902).
Step 5: (S)-Malate <=> Fumarate. (S)-Malate <=> Fumarate + H2O (R01082, EC 4.2.1.2). Catalysed by fumarate hydratase, class I: fumA (AVENP_2540); fumarate hydratase, class II: fumC (AVENP_0599).
Step 6: Fumarate <=> Succinate. Quinone + Succinate <=> Hydroquinone + Fumarate (R02164, EC 1.3.5.1). Catalysed by succinate dehydrogenase flavoprotein subunit: frdA1 (AVENP_0456), frdA2 (AVENP_2880); succinate dehydrogenase iron-sulfur subunit: frdB1 (AVENP_0455), frdB2 (AVENP_2879); succinate dehydrogenase subunit C: frdC1 (AVENP_0457), frdC2 (AVENP_2881). Alternatively: Succinate + NAD+ <=> Fumarate + NADH + H+ (R00402, EC 1.3.1.6). Catalysed by NADH-dependent fumarate reductase subunit A: sdhA (AVENP_0118).
Step 7: Succinate => Succinyl-CoA. Reaction R00405. No gene is listed for this step.
Step 8: Succinyl-CoA => 2-Oxoglutarate. 2 Reduced ferredoxin + Succinyl-CoA + CO2 + 2 H+ <=> 2 Oxidized ferredoxin + 2-Oxoglutarate + CoA (R01197, EC 1.2.7.11, 1.2.7.3). Catalysed by 2-oxoglutarate/2-oxoacid ferredoxin oxidoreductase subunit alpha: oorA; 2-oxoglutarate/2-oxoacid ferredoxin oxidoreductase subunit beta: oorB; 2-oxoglutarate ferredoxin oxidoreductase subunit delta: oorD (AVENP_2053); 2-oxoglutarate ferredoxin oxidoreductase subunit gamma: oorC (AVENP_2056).
Step 9: 2-Oxoglutarate => Isocitrate. Isocitrate + NADP+ <=> 2-Oxoglutarate + CO2 + NADPH + H+ (R00267, EC 1.1.1.42). Catalysed by isocitrate dehydrogenase: icd (AVENP_1476).
Step 10: Isocitrate => cis-Aconitate. Isocitrate <=> cis-Aconitate + H2O (R01900, EC 4.2.1.3). Catalysed by aconitate hydratase 2 / 2-methylisocitrate dehydratase: acnB (AVENP_1219).
Step 11: cis-Aconitate => Citrate. Citrate <=> cis-Aconitate + H2O (R01325, EC 4.2.1.3). Catalysed by aconitate hydratase 2 / 2-methylisocitrate dehydratase: acnB.
Step 12: Citrate => (3S)-Citryl-CoA. Reaction R01322. No gene is listed for this step.
Step 13: (3S)-Citryl-CoA => Oxaloacetate + Acetyl-CoA. Reaction R00354. No gene is listed for this step.

## Further reactions
- Acetyl-CoA => Malonyl-CoA. ATP + Acetyl-CoA + HCO3- <=> ADP + Orthophosphate + Malonyl-CoA (R00742, EC 6.4.1.2). Catalysed by acetyl-CoA carboxylase, biotin carboxylase subunit: accC (AVENP_0109); acetyl-CoA carboxylase carboxyl transferase subunit alpha: accA (AVENP_2741); acetyl-CoA carboxylase carboxyl transferase subunit beta: accD (AVENP_0688); acetyl-CoA carboxylase biotin carboxyl carrier protein: accB (AVENP_0108).
- L-erythro-3-Methylmalyl-CoA => 2-Methylfumaryl-CoA. L-erythro-3-Methylmalyl-CoA <=> 2-Methylfumaryl-CoA + H2O (R05076, EC 4.2.1.148). Catalysed by 2-methylfumaryl-CoA hydratase: AVENP_2538.
- 10-Formyltetrahydrofolate => 5,10-Methenyltetrahydrofolate. 5,10-Methenyltetrahydrofolate + H2O <=> 10-Formyltetrahydrofolate + H+ (R01655, EC 3.5.4.9). Catalysed by methylenetetrahydrofolate dehydrogenase (NADP+) / methenyltetrahydrofolate cyclohydrolase: folD (AVENP_0893).
- 5,10-Methenyltetrahydrofolate => 5,10-Methylenetetrahydrofolate. 5,10-Methylenetetrahydrofolate + NADP+ <=> 5,10-Methenyltetrahydrofolate + NADPH (R01220, EC 1.5.1.5). Catalysed by methylenetetrahydrofolate dehydrogenase (NADP+) / methenyltetrahydrofolate cyclohydrolase: folD.
- Acetate => Acetyl-CoA. ATP + Acetate + CoA <=> AMP + Diphosphate + Acetyl-CoA (R00235, EC 6.2.1.1). Catalysed by acetyl-CoA synthetase: AVENP_2537.

## Modules complete in this genome
- Phosphate acetyltransferase-acetate kinase pathway, acetyl-CoA => acetate (M00579)
